Pathway: Fluorobenzoate degradation - Pantoea rwandensis
KEGG pathway kln00364
Organism: Pantoea rwandensis (Prokaryotes > Bacteria > Enterobacteria > Pantoea)
Derived from the reference map by orthology, which does not show that the pathway is active here.
Class: Metabolism > Xenobiotics biodegradation and metabolism

Reactions
- 5-Fluoromuconolactone => 2-Maleylacetate. 5-Fluoromuconolactone + H2O <=> 2-Maleylacetate + Hydrofluoric acid (R08120, EC 3.1.1.45). Catalysed by carboxymethylenebutenolidase: LH22_01350.
- 4-Fluoromuconolactone => 2-Maleylacetate. 4-Fluoromuconolactone + H2O <=> 2-Maleylacetate + Hydrofluoric acid (R08121, EC 3.1.1.45). Catalysed by carboxymethylenebutenolidase: LH22_01350.
